Acute myeloid leukemia - Oryx dammah (scimitar-horned oryx)
KEGG pathway oda05221
Organism: Oryx dammah (scimitar-horned oryx) (Eukaryotes > Animals > Mammals > Artiodactyla)
Projected from a reference pathway through KEGG orthologs, so not all of it need apply to this organism.
Class: Human Diseases > Cancer: specific types

Interactions and regulation (reference wiring, genes placed by orthology)
- Key: -> activation, -| inhibition, => induced expression, =| repressed expression, --- binding, -+- dissociation, ..> indirect effect, -/- lost interaction, ... state change.
- KIT -> PIK3CB group (PIK3CB, PIK3CA, PIK3CD, PIK3R2, PIK3R1, 120856226 [PIK3R1_2_3]); GRB2; STAT3/120867072 [STAT5A]/120867075 [STAT5B]
- GRB2 -> SOS1/SOS2
- SOS1/SOS2 -> HRAS/KRAS/NRAS
- HRAS/KRAS/NRAS -> PIK3CB group; BRAF/RAF1/ARAF
- PIK3CB group is linked to AKT2/AKT1/AKT3 via Phosphatidylinositol-3,4,5-trisphosphate
- AKT2/AKT1/AKT3 -> CHUK/IKBKB/IKBKG; MTOR (phosphorylation)
- AKT2/AKT1/AKT3 -| BAD (phosphorylation)
- CHUK/IKBKB/IKBKG ..> NFKB1/RELA
- MTOR -> RPS6KB1/RPS6KB2
- MTOR -| EIF4EBP1
- BRAF/RAF1/ARAF -> MAP2K1/MAP2K2/120860906 [MAP2K1] (phosphorylation)
- MAP2K1/MAP2K2/120860906 [MAP2K1] -> MAPK1/MAPK3/120882996 [ERK] (phosphorylation)
- STAT3/120867072 [STAT5A]/120867075 [STAT5B] => PIM1; PIM2
- FLT3 -> PIK3CB group; GRB2; STAT3/120867072 [STAT5A]/120867075 [STAT5B]
- FLT3 -| CEBPA; SPI1
- SPI1 -/- CD14; ITGAM; FCGR1A
- CEBPA -/- PER2
- NRAS -> PIK3CB group; BRAF/RAF1/ARAF
- KRAS -> PIK3CB group; BRAF/RAF1/ARAF
- RUNX1 -/- CSF1R; MPO; CSF2; 120864735 [IL3]
- RUNX1/RUNX1T1 -| CEBPA; SPI1
- RUNX1/RUNX1T1 => JUP
- JUP => CCND1; MYC; PPARD
- JUP --- TCF7 group (TCF7, TCF7L1, TCF7L2, LEF1)
- SPI1 -/- CSF1R
- RARA/PML => CCNA2/CCNA1; JUP; RARA/ZBTB16; MYC
- RARA/PML -| SPI1
- RARA/PML =| CEBPE; BCL2A1
- RARA/ZBTB16 => CCNA2/CCNA1; JUP
- RARA/ZBTB16 =| DUSP6

Genes
- PIK3CB (120857849): phosphatidylinositol 4,5-bisphosphate 3-kinase catalytic subunit beta isoform [K00922; EC 2.7.1.153]
- PIK3CA (120871400): phosphatidylinositol 4,5-bisphosphate 3-kinase catalytic subunit alpha isoform [K00922; EC 2.7.1.153]
- PIK3CD (120880186): phosphatidylinositol 4,5-bisphosphate 3-kinase catalytic subunit delta isoform isoform X1 [K00922; EC 2.7.1.153]
- BAD (120874698): Bcl-2-antagonist of cell death [K02158]
- BCL2A1 (120875548): hematopoietic Bcl-2-related protein A1 [K02162]
- NFKB1 (120861869): nuclear factor NF-kappa-B p105 subunit isoform X1 [K02580]
- TCF7 (120863661): transcription factor 7 isoform X1 [K02620]
- PER2 (120856512): period circadian protein 2 [K02633]
- 120856226: phosphatidylinositol 3-kinase regulatory subunit gamma [K02649]
- PIK3R2 (120864210): phosphatidylinositol 3-kinase regulatory subunit beta isoform X1 [K02649]
- PIK3R1 (120879604): phosphatidylinositol 3-kinase regulatory subunit alpha isoform X1 [K02649]
- HRAS (120874214): GTPase HRas isoform X1 [K02833]
- SOS1 (120851694): son of sevenless homolog 1 isoform X1 [K03099]
- SOS2 (120853124): son of sevenless homolog 2 [K03099]
- GRB2 (120866765): growth factor receptor-bound protein 2 [K04364]
- BRAF (120877657): serine/threonine-protein kinase B-raf isoform X1 [K04365; EC 2.7.11.1]
- RAF1 (120868108): RAF proto-oncogene serine/threonine-protein kinase isoform X1 [K04366; EC 2.7.11.1]
- MAP2K1 (120852527): dual specificity mitogen-activated protein kinase kinase 1 isoform X1 [K04368; EC 2.7.12.2]
- 120860906: dual specificity mitogen-activated protein kinase kinase 1 isoform X1 [K04368; EC 2.7.12.2]
- MAP2K2 (120864821): dual specificity mitogen-activated protein kinase kinase 2 isoform X1 [K04369; EC 2.7.12.2]
- MAPK1 (120871418): mitogen-activated protein kinase 1 [K04371; EC 2.7.11.24]
- MAPK3 (120876943): mitogen-activated protein kinase 3 [K04371; EC 2.7.11.24]
- 120882996: mitogen-activated protein kinase 1-like [K04371; EC 2.7.11.24]
- MYC (120878883): myc proto-oncogene protein [K04377]
- CD14 (120863565): monocyte differentiation antigen CD14 [K04391]
- AKT2 (120872394): RAC-beta serine/threonine-protein kinase isoform X1 [K04456; EC 2.7.11.1]
- AKT1 (120875130): RAC-alpha serine/threonine-protein kinase [K04456; EC 2.7.11.1]
- AKT3 (120880303): RAC-gamma serine/threonine-protein kinase isoform X1 [K04456; EC 2.7.11.1]
- CHUK (120873530): inhibitor of nuclear factor kappa-B kinase subunit alpha isoform X1 [K04467; EC 2.7.11.10]
- TCF7L1 (120851515): transcription factor 7-like 1 [K04490]
- TCF7L2 (120873902): transcription factor 7-like 2 isoform X1 [K04491]
- LEF1 (120861741): lymphoid enhancer-binding factor 1 isoform X1 [K04492]
- CCND1 (120874144): G1/S-specific cyclin-D1 [K04503]
- PPARD (120870224): peroxisome proliferator-activated receptor delta isoform X1 [K04504]
- RPS6KB1 (120866437): ribosomal protein S6 kinase beta-1 isoform X1 [K04688; EC 2.7.11.1]
- RPS6KB2 (120874776): ribosomal protein S6 kinase beta-2 isoform X1 [K04688; EC 2.7.11.1]
- STAT3 (120867076): signal transducer and activator of transcription 3 isoform X1 [K04692]
- PIM1 (120870184): serine\/threonine-protein kinase pim-1 [K04702; EC 2.7.11.1]
- RELA (120874649): transcription factor p65 [K04735]
- 120864735: interleukin 3 [K04736]
- CSF1R (120863405): macrophage colony-stimulating factor 1 receptor [K05090; EC 2.7.10.1]
- KIT (120862129): mast/stem cell growth factor receptor Kit isoform X1 [K05091; EC 2.7.10.1]
- FLT3 (120882918): receptor-type tyrosine-protein kinase FLT3 [K05092; EC 2.7.10.1]
- CSF2 (120864738): granulocyte-macrophage colony-stimulating factor [K05427]
- ITGAM (120877745): integrin alpha-M [K06461]
- FCGR1A (120855951): high affinity immunoglobulin gamma Fc receptor I [K06498]
- CCNA2 (120861664): cyclin-A2 [K06627]
- CCNA1 (120883114): cyclin-A1 [K06627]
- MTOR (120880214): serine/threonine-protein kinase mTOR [K07203; EC 2.7.11.1]
- EIF4EBP1 (120865656): eukaryotic translation initiation factor 4E-binding protein 1 [K07205]
- IKBKB (120865846): inhibitor of nuclear factor kappa-B kinase subunit beta isoform X1 [K07209; EC 2.7.11.10]
- IKBKG (120881825): NF-kappa-B essential modulator isoform X1 [K07210]
- KRAS (120858492): GTPase KRas isoform X1 [K07827]
- NRAS (120856043): GTPase NRas [K07828]
- RUNX1 (120880896): runt-related transcription factor 1 isoform X1 [K08367]
- RARA (120867195): retinoic acid receptor alpha isoform X1 [K08527]
- PIM2 (120882111): serine\/threonine-protein kinase pim-2 [K08806; EC 2.7.11.1]
- ARAF (120882071): serine\/threonine-protein kinase A-Raf isoform X1 [K08845; EC 2.7.11.1]
- CEBPA (120872642): CCAAT/enhancer binding protein (C/EBP), alpha [K09055]
- SPI1 (120876956): transcription factor PU.1 [K09438]
- CEBPE (120853430): CCAAT/enhancer binding protein (C/EBP), epsilon [K10051]
- RUNX1T1 (120878503): CBFA2/RNUX1 translocation partner 1 [K10053]
- PML (120875435): E3 SUMO-protein ligase PML [K10054; EC 2.3.2.-]
- ZBTB16 (120876269): zinc finger and BTB domain-containing protein 16 [K10055]
- JUP (120867078): junction plakoglobin [K10056]
- MPO (120866469): myeloperoxidase [K10789; EC 1.11.2.2]
- 120867072: signal transducer and activator of transcription 5A isoform X1 [K11223]
- 120867075: signal transducer and activator of transcription 5B isoform X1 [K11224]
- DUSP6 (120858405): dual specificity protein phosphatase 6 [K21946; EC 3.1.3.16, 3.1.3.48]
